1-deoxy-D-xylulose 5-phosphate biosynthesis in Litoreibacter halocynthiae

Class: Metabolic intermediate biosynthesis. Proteins placed by automatic annotation (unreviewed entries).

Sub-pathway: 1-deoxy-D-xylulose 5-phosphate from D-glyceraldehyde 3-phosphate and pyruvate
Step 1 of 1: 1-deoxy-D-xylulose-5-phosphate synthase (EC 2.2.1.7). Genes: dxs (BDE40_2481, A0A4R7LGV2)
  D-glyceraldehyde 3-phosphate + pyruvate + H(+) = 1-deoxy-D-xylulose 5-phosphate + CO2 [RHEA:12605]
